MapMan bin: 26 > 8 > 4 > 2 > 2
Species: Solanum tuberosum
Database: MapMan bin assignment (Mercator4 v7, UniTato)
Identifier: 26.8.4.2.2
Parent bin: 26 > 8 > 4 > 2

Genes assigned to this bin (1):
- Soltu.DM.04G011490
